Protein ubiquitination in Torulaspora globosa

Class: Protein modification. Proteins placed by automatic annotation (unreviewed entries).

Other members. Genes: HG536_0A01710 (A0A7G3ZA18), HG536_0A05970 (A0A7G3ZB96), HG536_0A09050 (A0A7G3ZC52), HG536_0B04460 (A0A7G3ZDJ6), HG536_0B04820 (A0A7G3ZDN2), HG536_0E01890 (A0A7G3ZIE2), HG536_0E02510 (A0A7G3ZIK4), HG536_0E02690 (A0A7G3ZIM2), HG536_0E04480 (A0A7G3ZJ51), HG536_0E04490 (A0A7G3ZJ52), HG536_0G01330 (A0A7G3ZL88), HG536_0G04050 (A0A7G3ZM07), HG536_0G04730 (A0A7G3ZM75), HG536_0H01000 (A0A7G3ZMI9), HG536_0H04350 (A0A7G3ZNH3), HG537_0A01670 (A0A7H9HKJ8), HG537_0B04790 (A0A7H9HPE3), HG537_0A05920 (A0A7H9HPR6), HG537_0B04430 (A0A7H9HRV6), HG537_0D01940 (A0A7H9HSC4), HG537_0E02530 (A0A7H9HT45), HG537_0E04530 (A0A7H9HTN8), HG537_0F00690 (A0A7H9HU98), HG537_0E01910 (A0A7H9HV01), HG537_0E04540 (A0A7H9HV19), HG537_0E02710 (A0A7H9HV96), HG537_0G00970 (A0A7H9HX12), HG537_0H04440 (A0A7H9HZ95), HG537_0H03760 (A0A7H9HZE7), HG537_0G04370 (A0A7H9I098)
